One subsystem of Gut microbiome atlas model msp_1859, a genome-scale metabolic model of unclassified Alistipes (metagenomic species pangenome msp_1859): 4 reactions.
The model file names no subsystems; reactions are grouped by the subsystem or pathway that their identifiers have in BiGG, VMH, KEGG or MetaCyc, so a group may be only a fragment of its pathway.

1. Taurocholate amidohydrolase, EC 3.5.1.24
   H2O + Taurocholate <-> Taurine + Cholate  (cytosol)

2. chenodeoxycholoyltaurine amidohydrolase, EC 3.5.1.24, 3.5.1.74
   H2O + Taurochenodeoxycholate <-> Taurine + Chenodiol  (cytosol)

3. Glycochenodeoxycholate amidohydrolase, EC 3.5.1.24
   H2O + Glycochenodeoxycholate <-> Glycine + Chenodiol  (cytosol)

4. Glycocholate amidohydrolase, EC 3.5.1.24
   H2O + Glycocholate <-> Glycine + Cholate  (cytosol)

Subsystem: Primary bile acid biosynthesis